Dimethylallyl diphosphate biosynthesis in Mycolicibacterium arabiense

Class: Isoprenoid biosynthesis. Proteins placed by automatic annotation (unreviewed entries).

Sub-pathway: dimethylallyl diphosphate from (2E)-4-hydroxy-3-methylbutenyl diphosphate
Step 1 of 1: 4-hydroxy-3-methylbut-2-enyl diphosphate reductase (EC 1.17.7.4). Genes: ispH (MARA_54360, A0A7I7S547)
  isopentenyl diphosphate + 2 oxidized [2Fe-2S]-[ferredoxin] + H2O = (2E)-4-hydroxy-3-methylbut-2-enyl diphosphate + 2 reduced [2Fe-2S]-[ferredoxin] + 2 H(+) [RHEA:24488]
  dimethylallyl diphosphate + 2 oxidized [2Fe-2S]-[ferredoxin] + H2O = (2E)-4-hydroxy-3-methylbut-2-enyl diphosphate + 2 reduced [2Fe-2S]-[ferredoxin] + 2 H(+) [RHEA:24825]

Sub-pathway: dimethylallyl diphosphate from isopentenyl diphosphate
Step 1 of 1: isopentenyl-diphosphate Delta-isomerase (EC 5.3.3.2). Genes: idi (MARA_34840, A0A7I7S166)
  isopentenyl diphosphate = dimethylallyl diphosphate [RHEA:23284]
